Pathway: Bacterial chemotaxis - Bradyrhizobium ontarionense
KEGG pathway boy02030
Organism: Bradyrhizobium ontarionense (Prokaryotes > Bacteria > Alphaproteobacteria > Bradyrhizobium)
Genes are placed on KEGG's reference pathway by orthology. The organism may not use every step.
Only part of this genome's gene assignments is listed here.
Class: Cellular Processes > Cell motility

Chemotaxis is the process by which cells sense chemical gradients in their environment and then move towards more favorable conditions. In chemotaxis, events at the receptors control autophosphorylation of the CheA histidine kinase, and the phosphohistidine is the substrate for the response regulator CheY, which catalyzes the transfer of the phosphoryl group to a conserved aspartate. The resulting CheY-P can interact with the switch mechanism in the motor. This interaction causes a change in behavior, such as in direction or speed of rotation of flagella.

Interactions and regulation (reference wiring, genes placed by orthology):
LQG66_13025 [cheB] activates and inhibits LQG66_03370 [mcp] group (LQG66_03370 [mcp], LQG66_08515 [mcp], LQG66_11265 [mcp], LQG66_11585 [mcp], LQG66_12125 [mcp], LQG66_13920 [mcp], LQG66_19520 [mcp]) by demethylation.
The complex of fliN + fliM + fliG acts indirectly on LQG66_00805 [motA].
D-Ribose activates LQG66_06900 [rbsB] group (LQG66_06900 [rbsB], LQG66_12530 [rbsB], LQG66_17370 [rbsB], LQG66_31785 [rbsB], LQG66_32985 [rbsB]).

Genes:
fliG (LQG66_31520): flagellar motor switch protein FliG [K02410]
fliM (LQG66_36055): flagellar motor switch protein FliM [K02416]
fliN (LQG66_08385): flagellar motor switch protein FliN [K02417]
fliN (LQG66_31510): flagellar motor switch protein FliN [K02417]
LQG66_00805: MotA/TolQ/ExbB proton channel family protein [K02556]
LQG66_03370: PAS domain-containing methyl-accepting chemotaxis protein [K03406]
LQG66_08515: methyl-accepting chemotaxis protein [K03406]
LQG66_11265: methyl-accepting chemotaxis protein [K03406]
LQG66_11585: methyl-accepting chemotaxis protein [K03406]
LQG66_12125: methyl-accepting chemotaxis protein [K03406]
LQG66_13920: methyl-accepting chemotaxis protein [K03406]
LQG66_19520: methyl-accepting chemotaxis protein [K03406]
LQG66_13025: chemotaxis response regulator protein-glutamate methylesterase [K03412; EC 3.1.1.61, 3.5.1.44]
LQG66_06900: sugar ABC transporter substrate-binding protein [K10439]
LQG66_12530: sugar-binding protein [K10439]
LQG66_17370: ABC transporter substrate-binding protein [K10439]
LQG66_31785: sugar ABC transporter substrate-binding protein [K10439]
LQG66_32985: sugar-binding protein [K10439]
